L-proline biosynthesis in Halanaerobium praevalens DSM 2228

Class: Amino-acid biosynthesis. Proteins placed by automatic annotation (unreviewed entries).

Sub-pathway: L-glutamate 5-semialdehyde from L-glutamate
Step 1 of 2: glutamate 5-kinase (EC 2.7.2.11). Genes: proB (Hprae_1624, E3DPI9)
  L-glutamate + ATP = L-glutamyl 5-phosphate + ADP [RHEA:14877]
Step 2 of 2: glutamate-5-semialdehyde dehydrogenase (EC 1.2.1.41). Genes: proA (Hprae_1623, E3DPI8)
  L-glutamate 5-semialdehyde + phosphate + NADP(+) = L-glutamyl 5-phosphate + NADPH + H(+) [RHEA:19541]

Sub-pathway: L-proline from L-glutamate 5-semialdehyde
Step 1 of 1: pyrroline-5-carboxylate reductase (EC 1.5.1.2). Genes: proC (Hprae_1622, E3DPI7)
  L-proline + NAD(+) = (S)-1-pyrroline-5-carboxylate + NADH + 2 H(+) [RHEA:14105]
  L-proline + NADP(+) = (S)-1-pyrroline-5-carboxylate + NADPH + 2 H(+) [RHEA:14109]
